Organism: Sedimentisphaera cyanobacteriorum. Proteins placed by automatic annotation (unreviewed entries).

Sub-pathway: 1-deoxy-D-xylulose 5-phosphate from D-glyceraldehyde 3-phosphate and pyruvate
Step 1 of 1: 1-deoxy-D-xylulose-5-phosphate synthase (EC 2.2.1.7). Genes: dxs (L21SP3_01956, A0A1Q2HRV7)
  D-glyceraldehyde 3-phosphate + pyruvate + H(+) = 1-deoxy-D-xylulose 5-phosphate + CO2 [RHEA:12605]

Pathway: 1-deoxy-D-xylulose 5-phosphate biosynthesis (metabolic intermediate biosynthesis) in Sedimentisphaera cyanobacteriorum.
